Organism: Digitaria exilis
Source: MapMan bin assignment (PLAZA 5.0)

Genes assigned to this bin (2):
- Dexi5A01G0002900
- Dexi5B01G0002940

MapMan bin: Nucleotide metabolism > purines > ribonucleotide (RN) anabolism > aminoimidazole RN carboxylase
Identifier: 6.1.1.6
Parent bin: Nucleotide metabolism > purines > ribonucleotide (RN) anabolism
